Organism: Homo sapiens

Components:
- CRACR2B (EF-hand calcium-binding domain-containing protein 4A, UniProt Q8N4Y2)
- CARD19 (Caspase recruitment domain-containing protein 19, UniProt Q96LW7)

hu.MAP: huMAP3_12297.1
Evidence: machine learning method evidence used in automatic assertion (ECO:0008004)

Complex: Predicted complex CARD19-CRACR2B
Complex Portal accession: CPX-16032